Glycine and Serine Metabolism in Lysinibacillus macroides DSM 54
Subsystem of EMBL GEMs Lysinibacillus macroides DSM 54, a genome-scale metabolic model of Lysinibacillus macroides DSM 54. It holds 10 reactions and 13 genes.
The model file names no subsystems; reactions are grouped by the subsystem or pathway that their identifiers have in BiGG, VMH, KEGG or MetaCyc, so a group may be only a fragment of its pathway.

- L-Alanine + Glyoxylate <=> Glycine + Pyruvate in the cytosol. Alanine glyoxylate aminotransferase  irreversible (EC 2.6.1.44), encoded by WP_053994295.1.
- L-Serine + 5,6,7,8-Tetrahydrofolate <=> Glycine + H2O + 5,10-Methylenetetrahydrofolate in the cytosol. Glycine hydroxymethyltransferase, reversible (EC 2.1.2.1), encoded by WP_053993122.1 or WP_053995466.1.
- Acetyl-CoA + Glycine <=> L-2-Amino-3-oxobutanoate + CoA in the cytosol. Glycine C-acetyltransferase (EC 2.3.1.37), encoded by WP_053993215.1.
- NADP+ + D-Serine <=> 2-Aminomalonate semialdehyde + H+ + NADPH in the cytosol. D-serine dehydrogenase, encoded by WP_053993218.1 or WP_053994549.1.
- NADP+ + L-Serine <=> 2-Aminomalonate semialdehyde + H+ + NADPH in the cytosol. L-serine dehydrogenase (EC 1.1.1.276), encoded by WP_053993218.1 or WP_053994549.1.
- ATP + (R)-Glycerate => D-Glycerate 2-phosphate + ADP + H+ in the cytosol. Glycerate kinase (EC 2.7.1.31), encoded by WP_053993428.1.
- 3-Phospho-D-glycerate + NAD+ => 3-Phosphohydroxypyruvate + H+ + NADH in the cytosol. Phosphoglycerate dehydrogenase (EC 1.1.1.95), encoded by WP_053995155.1 or WP_083448509.1.
- 3-Phosphohydroxypyruvate + L-Glutamate => 2-Oxoglutarate + O-Phospho-L-serine in the cytosol. Phosphoserine transaminase (EC 2.6.1.52), encoded by WP_053996149.1.
- D-Serine => Ammonium + Pyruvate in the cytosol. D-serine deaminase (EC 4.3.1.18), encoded by WP_053996031.1.
- L-Serine => Ammonium + Pyruvate in the cytosol. L-serine deaminase (EC 4.3.1.19), encoded by WP_053993887.1 and WP_053993888.1.